GMP biosynthesis in Vreelandella maris

Class: Purine metabolism. Proteins placed by automatic annotation (unreviewed entries).

Sub-pathway: GMP from XMP (L-Gln route)
Step 1 of 1: GMP synthase (glutamine-hydrolyzing) (EC 6.3.5.2). Genes: guaA (HUO07_08920, A0A7Y6V8H2)
  XMP + L-glutamine + ATP + H2O = GMP + L-glutamate + AMP + diphosphate + 2 H(+) [RHEA:11680]
